Pathway: de novo purine biosynthetic pathway
Species: Ictidomys tridecemlineatus
Database: Rat Genome Database Pathway Ontology annotations
Description: De novo purine biosynthesis requires ten enzymatic reactions to produce inosine monophosphate (IMP). Both adenine and guanine are then derived from IMP via several reactions. Purines are synthesized as nucleosides, i.e., as bases attached to ribose. Purines can also be created synthetically.
Identifier: PW:0000867
Parent terms: is a purine biosynthetic pathway
Evidence codes: ISO sequence orthology

Genes annotated directly (19):
- Adsl (adenylosuccinate lyase): ISO PMID:20005278
- Adss1 (adenylosuccinate synthase 1): ISO PMID:10218106
- Adss2 (adenylosuccinate synthase 2): ISO PMID:10218106
- Ak1 (adenylate kinase 1): ISO PMID:16167529
- Ak2 (adenylate kinase 2): ISO PMID:16167529
- Ak3 (adenylate kinase 3): ISO PMID:16167529
- Ak4 (adenylate kinase 4): ISO PMID:16167529
- Ak5 (adenylate kinase 5): ISO PMID:16167529
- Atic (5-aminoimidazole-4-carboxamide ribonucleotide formyltransferase/IMP cyclohydrolase): ISO PMID:20005278; ISO PMID:9332377
- Gart (phosphoribosylglycinamide formyltransferase, phosphoribosylglycinamide synthetase, phosphoribosylaminoimidazole synthetase): ISO PMID:12450384
- Gmps (guanosine monophosphate synthase): ISO PMID:20005278
- Impdh1 (inosine monophosphate dehydrogenase 1): ISO PMID:18295529
- Impdh2 (inosine monophosphate dehydrogenase 2): ISO PMID:18295529
- Paics (phosphoribosylaminoimidazole carboxylase and phosphoribosylaminoimidazolesuccinocarboxamide synthase): ISO PMID:7742366
- Ppat (phosphoribosyl pyrophosphate amidotransferase): ISO PMID:20005278
- Prps1 (phosphoribosyl pyrophosphate synthetase 1): ISO PMID:20005278
- Prps1l1 (phosphoribosyl pyrophosphate synthetase 1 like 1): ISO PMID:20005278
- Prps2 (phosphoribosyl pyrophosphate synthetase 2): ISO PMID:20005278
- Taf9 (TATA-box binding protein associated factor 9): ISO PMID:16167529
